MapMan bin: Carbohydrate metabolism > nucleotide sugar biosynthesis > UDP-L-arabinose biosynthesis > salvage biosynthesis > L-arabinose kinase
Species: Vaccinium macrocarpon
Database: MapMan bin assignment (PLAZA 5.0)
Identifier: 3.13.7.2.1
Parent bin: Carbohydrate metabolism > nucleotide sugar biosynthesis > UDP-L-arabinose biosynthesis > salvage biosynthesis

Genes assigned to this bin (2):
- vmacro23159
- vmacro08496
